Shewanella_hanedai_NWS_MAG_00004_testmultiplegenomes (TheMEMOLab/SalmonMicrobialGenomeAtlas_SMGA): Folate metabolism
Organism: Shewanella hanedai
18 reactions and 15 genes.

1. 4-amino-4-deoxychorismate synthase, EC 2.6.1.85
   chorismate + L-glutamine -> 4-amino-4-deoxychorismate + L-glutamate  (cytosol)
   Genes: Shewanella_hanedai_NWS_MAG_00004__testmultiplegenomes.RAST.CDS.1903

2. 4-aminobenzoate synthase, EC 4.1.3.38
   4-amino-4-deoxychorismate -> 4-Aminobenzoate + H+ + Pyruvate  (cytosol)
   Genes: Shewanella_hanedai_NWS_MAG_00004__testmultiplegenomes.RAST.CDS.1832

3. dihydropteroate synthase
   2-Amino-4-hydroxy-6-hydroxymethyl-7,8-dihydropteridine + 4-Aminobenzoate -> Dihydropteroate + H2O  (cytosol)
   Genes: Shewanella_hanedai_NWS_MAG_00004__testmultiplegenomes.RAST.CDS.2112 or Shewanella_hanedai_NWS_MAG_00004__testmultiplegenomes.RAST.CDS.2515

4. dihydropteroate synthase, EC 2.5.1.15
   2-Amino-4-hydroxy-6-hydroxymethyl-7,8-dihydropteridine diphosphate + 4-Aminobenzoate -> Dihydropteroate + Diphosphate  (cytosol)
   Genes: Shewanella_hanedai_NWS_MAG_00004__testmultiplegenomes.RAST.CDS.2112 or Shewanella_hanedai_NWS_MAG_00004__testmultiplegenomes.RAST.CDS.2515

5. alkaline phosphatase (Dihydroneopterin), EC 3.1.3.1
   7,8-dihydroneopterin 3-triphosphate(4-) + 3 H2O -> Dihydroneopterin + 2 H+ + 3 phosphate  (cytosol)
   Genes: (Shewanella_hanedai_NWS_MAG_00004__testmultiplegenomes.RAST.CDS.665 or Shewanella_hanedai_NWS_MAG_00004__testmultiplegenomes.RAST.CDS.664 or Shewanella_hanedai_NWS_MAG_00004__testmultiplegenomes.RAST.CDS.586) or Shewanella_hanedai_NWS_MAG_00004__testmultiplegenomes.RAST.CDS.886

6. dihydroneopterin aldolase
   Dihydroneopterin -> 2-Amino-4-hydroxy-6-hydroxymethyl-7,8-dihydropteridine + glycolaldehyde  (cytosol)
   Genes: Shewanella_hanedai_NWS_MAG_00004__testmultiplegenomes.RAST.CDS.2516

7. 2-amino-4-hydroxy-6-hydroxymethyldihydropteridine diphosphokinase
   2-Amino-4-hydroxy-6-hydroxymethyl-7,8-dihydropteridine + ATP -> 2-Amino-4-hydroxy-6-hydroxymethyl-7,8-dihydropteridine diphosphate + AMP + H+  (cytosol)
   Genes: Shewanella_hanedai_NWS_MAG_00004__testmultiplegenomes.RAST.CDS.2112 or Shewanella_hanedai_NWS_MAG_00004__testmultiplegenomes.RAST.CDS.2515

8. dihydrofolate reductase
   7,8-Dihydrofolate + NADP+ <-> Folate + NADPH  (cytosol)
   Genes: Shewanella_hanedai_NWS_MAG_00004__testmultiplegenomes.RAST.CDS.1113

9. Dihydrofolate Reductase, EC 1.5.1.3
   7,8-Dihydrofolate + H+ + NADPH <-> NADP+ + 5,6,7,8-Tetrahydrofolate  (cytosol)
   Genes: Shewanella_hanedai_NWS_MAG_00004__testmultiplegenomes.RAST.CDS.1113

10. Formate-Tetrahydrofolate Ligase
   ATP + Formate + 5,6,7,8-Tetrahydrofolate -> 10-Formyltetrahydrofolate + ADP + phosphate  (cytosol)
   Genes: Shewanella_hanedai_NWS_MAG_00004__testmultiplegenomes.RAST.CDS.921

11. Methenyltetrahydrofolate Cyclohydrolase, EC 1.5.1.15, 3.5.4.9
   H2O + 5,10-Methenyltetrahydrofolate <-> 10-Formyltetrahydrofolate + H+  (cytosol)
   Genes: Shewanella_hanedai_NWS_MAG_00004__testmultiplegenomes.RAST.CDS.2681

12. aminomethyltransferase
   5-formyltetrahydrofolate(2-) + H+ <-> H2O + 5,10-Methenyltetrahydrofolate  (cytosol)
   Genes: Shewanella_hanedai_NWS_MAG_00004__testmultiplegenomes.RAST.CDS.568

13. Methylenetetrahydrofolate Dehydrogenase (NADP), EC 1.5.1.5
   5,10-Methylenetetrahydrofolate + NADP+ <-> 5,10-Methenyltetrahydrofolate + NADPH  (cytosol)
   Genes: Shewanella_hanedai_NWS_MAG_00004__testmultiplegenomes.RAST.CDS.2681

14. methylenetetrahydrofolate reductase NADPH2
   5-Methyltetrahydrofolate + NADP+ <-> 2 H+ + 5,10-Methylenetetrahydrofolate + NADPH  (cytosol)
   Genes: Shewanella_hanedai_NWS_MAG_00004__testmultiplegenomes.RAST.CDS.2485

15. GTP 7, 8-8, 9-Dihydrolase, EC 3.5.4.16
   GTP + H2O -> Formamidopyrimidine nucleoside triphosphate  (cytosol)
   Genes: Shewanella_hanedai_NWS_MAG_00004__testmultiplegenomes.RAST.CDS.2158

16. Formamidopyrimidine Nucleoside Triphosphate 7, 8-8, 9-Dihydrolase, EC 3.5.4.16
   Formamidopyrimidine nucleoside triphosphate + H2O -> 2,5-Diaminopyrimidine nucleoside triphosphate + Formate + H+  (cytosol)
   Genes: Shewanella_hanedai_NWS_MAG_00004__testmultiplegenomes.RAST.CDS.2158

17. GTP 7, 8-8, 9-Dihydrolase, EC 3.5.4.16
   2,5-Diaminopyrimidine nucleoside triphosphate -> 2,5-Diamino-6-(5-triphosphoryl-3,4-trihydroxy-2-oxopentyl)- amino-4-oxopyrimidine  (cytosol)
   Genes: Shewanella_hanedai_NWS_MAG_00004__testmultiplegenomes.RAST.CDS.2158

18. 2-Amino-4-Hydroxy-6- (Erythro-1, 2, 3-Trihydroxypropyl) Dihydropteridine Triphosphate 7, 8-8, 9-Dihydrolase, EC 3.5.4.16
   7,8-dihydroneopterin 3-triphosphate(4-) + H2O -> 2,5-Diamino-6-(5-triphosphoryl-3,4-trihydroxy-2-oxopentyl)- amino-4-oxopyrimidine  (cytosol)
   Genes: Shewanella_hanedai_NWS_MAG_00004__testmultiplegenomes.RAST.CDS.2158